L-proline biosynthesis in Bifidobacterium cuniculi

Class: Amino-acid biosynthesis. Proteins placed by automatic annotation (unreviewed entries).

Sub-pathway: L-glutamate 5-semialdehyde from L-glutamate
Step 1 of 2: glutamate 5-kinase (EC 2.7.2.11). Genes: proB (BCUN_1109, A0A087AWN3)
  L-glutamate + ATP = L-glutamyl 5-phosphate + ADP [RHEA:14877]
Step 2 of 2: glutamate-5-semialdehyde dehydrogenase (EC 1.2.1.41). Genes: proA (BCUN_0957, A0A087AQD1)
  L-glutamate 5-semialdehyde + phosphate + NADP(+) = L-glutamyl 5-phosphate + NADPH + H(+) [RHEA:19541]

Sub-pathway: L-proline from L-glutamate 5-semialdehyde
Step 1 of 1: pyrroline-5-carboxylate reductase (EC 1.5.1.2). Genes: proC (BCUN_0205, A0A087B3W0)
  L-proline + NADP(+) = (S)-1-pyrroline-5-carboxylate + NADPH + 2 H(+) [RHEA:14109]
  L-proline + NAD(+) = (S)-1-pyrroline-5-carboxylate + NADH + 2 H(+) [RHEA:14105]
